Organism: Trifolium pratense
Source: MapMan bin assignment (PLAZA 5.0)

Genes assigned to this bin (1):
- TPR.G6675

MapMan bin: Cell wall organisation > hemicellulose > xyloglucan > biosynthesis > galacturonosyltransferase (XUT1)
Identifier: 21.2.1.1.5
Parent bin: Cell wall organisation > hemicellulose > xyloglucan > biosynthesis
